Organism: Zea mays
Source: MapMan bin assignment (MapMan store resource 537)

Outer ring (19):
IDP351, LOC100283675, LOC100286267, LOC100381924, LOC100383460, LOC100384809, LOC100501287, LOC103625902, LOC103628666, LOC103639534, LOC103640102, LOC103640671, LOC103645598, Zm00001d012943, Zm00001d012947, Zm00001d025186, Zm00001d043658, Zm00001d048741, Zm00001d051968

Inner ring (8):
LOC100279122 LOC100279848 LOC100382133 LOC100502198 LOC103626805 LOC103632918 LOC103639423 Zm00001d015707

Linker subcomplex (4):
- LOC100272301 (uncharacterized LOC100272301)
- LOC103634826
- Zm00001d034299
- Zm00001d046306

Transmembrane ring (7):
Zm00001d048005, LOC100278395, Zm00001d005356, Zm00001d046298, LOC100384390, LOC103638765, LOC103628806

Basket (5):
LOC100284246 Zm00001d034371 LOC100193455 LOC100272797 LOC100273971

Central subcomplex (10):
- LOC100382780 (uncharacterized LOC100382780)
- LOC100285840 (MPPN domain containing protein)
- LOC100194358 (uncharacterized LOC100194358)
- LOC101202711
- LOC100276495 (uncharacterized LOC100276495)
- LOC100282882 (nucleoporin p58/p45)
- LOC100279429 (uncharacterized LOC100279429)
- LOC103645634
- LOC100194061 (nucleoporin p58/p45)
- LOC100216910

Cytoplasmic filaments (5):
- LOC100276843
- LOC100281505 (uncharacterized LOC100281505)
- LOC103655932
- Zm00001d041431
- Zm00001d049879

MapMan bin: Protein translocation > nucleus > nuclear pore complex (NPC)
Identifier: 23.5.1
Parent bin: Protein translocation > nucleus
Child terms with annotated genes: Protein translocation > nucleus > nuclear pore complex (NPC) > outer ring (19); Protein translocation > nucleus > nuclear pore complex (NPC) > inner ring (8); Protein translocation > nucleus > nuclear pore complex (NPC) > linker subcomplex (4); Protein translocation > nucleus > nuclear pore complex (NPC) > transmembrane ring (7); Protein translocation > nucleus > nuclear pore complex (NPC) > nuclear basket (5); Protein translocation > nucleus > nuclear pore complex (NPC) > central subcomplex (10); Protein translocation > nucleus > nuclear pore complex (NPC) > cytoplasmic filaments (5)
